Organism: Rattus norvegicus (translated from human by orthology)
Evidence: text mining, prediction, high-throughput screens or automatic expansion of pathway diagrams; not curated as such by hand

Text-mined or predicted regulation:
A6I1X6 induces transcription of [this gene product] [ExTRI; PMID 17068183]
Dlx5 induces transcription of [this gene product] [ExTRI; PMID 17068183]
Eomes induces transcription of [this gene product] [ExTRI; PMID 17068183]
Gata6 (Transcription factor GATA-6) induces transcription of [this gene product] [ExTRI; PMID 17068183]
Hlx (H2.0-like homeobox protein) induces transcription of [this gene product] [ExTRI; PMID 17068183]
Hr induces transcription of [this gene product] [ExTRI; PMID 18931914]
Id2 (DNA-binding protein inhibitor ID-2) induces transcription of [this gene product] [ExTRI; PMID 17068183]
Zfp42 induces transcription of [this gene product] [ExTRI; PMID 17068183]
Zfp42 induces transcription of [this gene product] [ExTRI; PMID 17068183]
Transcription factors without a cited paper, each regulates transcription of [this gene product]: A6JMJ5, Chd2, Ep300 [ENCODE-distal]; Egr1, Fos [PAZAR, DoRothEA confidence D]; Esr1 [ENCODE-proximal, PAZAR, DoRothEA confidence D]

Target: Thy1
Identifier: P01830
Protein name: Thy-1 membrane glycoprotein